Path2Models BMID000000141254: Bisphenol degradation
Organism: Gallus gallus
1 reaction and 1 gene.
The model assigns no subsystems; reactions are grouped by the KEGG pathway of their KEGG reaction, so a group may be only a fragment of its pathway. Arrows are two-way because the pipeline did not curate directions.

reaction | equation | compartment | EC | gene rule | PMID
MNXR16973_i: aryl-ester hydrolase | H2O + 4-hydroxyphenyl acetate <=> H(+) + acetate + hydroquinone | intracellular | 3.1.1.2 | PON1 | -